CMP-3-deoxy-D-manno-octulosonate biosynthesis in Photobacterium lutimaris

Class: Nucleotide-sugar biosynthesis. Proteins placed by automatic annotation (unreviewed entries).

Sub-pathway: CMP-3-deoxy-D-manno-octulosonate from 3-deoxy-D-manno-octulosonate and CTP
Step 1 of 1: 3-deoxy-manno-octulosonate cytidylyltransferase (EC 2.7.7.38). Genes: kdsB (C9I99_08570, A0A2T3J218)
  3-deoxy-alpha-D-manno-oct-2-ulosonate + CTP = CMP-3-deoxy-beta-D-manno-octulosonate + diphosphate [RHEA:23448]
